Organism: Pseudomonas segetis. Proteins placed by automatic annotation (unreviewed entries).

Sub-pathway: sulfite from sulfate
Step 1 of 3: sulfate adenylyltransferase (EC 2.7.7.4). Genes: cysD (SAMN05216255_1968, A0A239CZF7), cysN (SAMN05216255_1967, A0A239CZM8)
  sulfate + ATP + H(+) = adenosine 5'-phosphosulfate + diphosphate [RHEA:18133]

Pathway: hydrogen sulfide biosynthesis (sulfur metabolism) in Pseudomonas segetis.
